O-Antigen nucleotide sugar biosynthesis - Desulfovibrio sp. G11
KEGG pathway def00541
Organism: Desulfovibrio sp. G11 (Prokaryotes > Bacteria > Thermodesulfobacteriota > Desulfovibrio)
The steps and any description are KEGG's general ones. This genome's genes are matched to them by orthology.
Class: Metabolism > Glycan biosynthesis and metabolism

The O-antigen is a repetitive glycan polymer with a repeat unit of two to six sugar residues, and comprises the outermost and immunogenic domain of the lipopolysaccharide (map00540). Most of the sugar residues are derived from nucleotide sugars and the genes for their biosynthesis seem to be well conserved among Gram-negative bacterial species. They include UDP-sugars synthesized from Glc-1P via UDP-Glc or from GlcNAc-1P via UDP-GlcNAc, GDP-sugars synthesized from Fru-6P via GDP-Man, and dTDP-sugars and CDP-sugars synthesized from Glc-1P via dTDP-Glc and CDP-Glc, respectively. CMP-sugars are also synthesized from UDP-GlcNAc. The O-antigen nucleotide sugar biosynthesis genes often form gene clusters with glycosyltransferase genes and other processing genes such as for translocation and polymerization.

ADP-LDmanHep biosynthesis, sedoheptulose-7P => ADP-LDmanHep (module M00064, complete in this genome)
1. Sedoheptulose 7-phosphate <=> D-glycero-beta-D-manno-Heptose 7-phosphate (R05645, EC 5.3.1.28). Catalysed by D-sedoheptulose 7-phosphate isomerase: CNY67_07280, CNY67_12950.
2. D-glycero-beta-D-manno-Heptose 7-phosphate => D-glycero-beta-D-manno-Heptose 1,7-bisphosphate. ATP + D-glycero-beta-D-manno-Heptose 7-phosphate <=> ADP + D-glycero-beta-D-manno-Heptose 1,7-bisphosphate (R05646, EC 2.7.1.167). Catalysed by D-beta-D-heptose 7-phosphate kinase / D-beta-D-heptose 1-phosphate adenosyltransferase: rfaE2 (CNY67_09115), rfaE2 (CNY67_12975).
3. D-glycero-beta-D-manno-Heptose 1,7-bisphosphate => D-glycero-beta-D-manno-Heptose 1-phosphate. D-glycero-beta-D-manno-Heptose 1,7-bisphosphate + H2O <=> D-glycero-beta-D-manno-Heptose 1-phosphate + Orthophosphate (R05647, EC 3.1.3.82). Catalysed by D-glycero-D-manno-heptose 1,7-bisphosphate phosphatase: CNY67_03230.
4. D-glycero-beta-D-manno-Heptose 1-phosphate => ADP-D-glycero-beta-D-manno-heptose. ATP + D-glycero-beta-D-manno-Heptose 1-phosphate <=> Diphosphate + ADP-D-glycero-beta-D-manno-heptose (R05644, EC 2.7.7.70). Catalysed by D-beta-D-heptose 7-phosphate kinase / D-beta-D-heptose 1-phosphate adenosyltransferase: rfaE2.
5. ADP-D-glycero-beta-D-manno-heptose <=> ADP-L-glycero-beta-D-manno-heptose (R05176, EC 5.1.3.20). Catalysed by ADP-L-glycero-D-manno-heptose 6-epimerase: rfaD (CNY67_02575), rfaD (CNY67_12955).

dTDP-L-Rha biosynthesis, Glc-1P => dTDP-L-Rha (module M00793, complete in this genome)
1. D-Glucose 1-phosphate => dTDP-glucose. dTTP + D-Glucose 1-phosphate <=> Diphosphate + dTDP-glucose (R02328, EC 2.7.7.24). Catalysed by glucose-1-phosphate thymidylyltransferase: rfbA (CNY67_11635).
2. dTDP-glucose => dTDP-4-oxo-6-deoxy-D-glucose. dTDP-glucose <=> dTDP-4-oxo-6-deoxy-D-glucose + H2O (R06513, EC 4.2.1.46). Catalysed by dTDP-glucose 4,6-dehydratase: rfbB (CNY67_11640).
3. dTDP-4-oxo-6-deoxy-D-glucose <=> dTDP-4-dehydro-beta-L-rhamnose (R06514, EC 5.1.3.13). Catalysed by dTDP-4-dehydrorhamnose 3,5-epimerase: CNY67_09805, rfbC (CNY67_11630).
4. dTDP-4-dehydro-beta-L-rhamnose => dTDP-L-rhamnose. dTDP-L-rhamnose + NADP+ <=> dTDP-4-dehydro-beta-L-rhamnose + NADPH + H+ (R02777, EC 1.1.1.133). Catalysed by dTDP-4-dehydrorhamnose reductase: rfbD (CNY67_07090).

UDP-GalNAcA biosynthesis, UDP-GlcNAc => UDP-GalNAcA (module M01036, complete in this genome)
1. UDP-N-acetyl-alpha-D-glucosamine => UDP-N-acetyl-2-amino-2-deoxy-D-glucuronate. UDP-N-acetyl-alpha-D-glucosamine + 2 NAD+ + H2O <=> UDP-N-acetyl-2-amino-2-deoxy-D-glucuronate + 2 NADH + 2 H+ (R00421, EC 1.1.1.136). Catalysed by UDP-N-acetyl-D-glucosamine/UDP-N-acetyl-D-galactosamine dehydrogenase: CNY67_02630, CNY67_05605.
2. UDP-N-acetyl-2-amino-2-deoxy-D-glucuronate <=> UDP-N-acetyl-D-galactosaminuronic acid (R08706, EC 5.1.3.45). Catalysed by UDP-N-acetylglucosamine/UDP-N-acetyl-alpha-D-glucosaminouronate 4-epimerase: CNY67_00600.
3. From the substrate of step 1: UDP-N-acetyl-alpha-D-glucosamine <=> UDP-N-acetyl-D-galactosamine (R00418, EC 5.1.3.7). Catalysed by UDP-N-acetylglucosamine/UDP-N-acetyl-alpha-D-glucosaminouronate 4-epimerase: CNY67_00600.
4. UDP-N-acetyl-D-galactosamine => UDP-N-acetyl-D-galactosaminuronic acid. UDP-N-acetyl-D-galactosamine + 2 NAD+ + H2O <=> UDP-N-acetyl-D-galactosaminuronic acid + 2 NADH + 2 H+ (R06894, EC 1.1.1.-). Catalysed by UDP-N-acetyl-D-glucosamine/UDP-N-acetyl-D-galactosamine dehydrogenase: CNY67_02630, CNY67_05605.

UDP-ManNAcA biosynthesis, UDP-GlcNAc => UDP-ManNAcA (module M01014, complete in this genome)
1. UDP-N-acetyl-alpha-D-glucosamine <=> UDP-N-acetyl-D-mannosamine (R00420, EC 5.1.3.14). Catalysed by UDP-N-acetylglucosamine 2-epimerase (non-hydrolysing): CNY67_05580.
2. UDP-N-acetyl-D-mannosamine => UDP-N-acetyl-D-mannosaminouronate. UDP-N-acetyl-D-mannosamine + 2 NAD+ + H2O <=> UDP-N-acetyl-D-mannosaminouronate + 2 NADH + 2 H+ (R03317, EC 1.1.1.336). Catalysed by UDP-N-acetyl-D-mannosaminuronic acid dehydrogenase: CNY67_05585.

CDP-Abe biosynthesis, Glc-1P => CDP-Abe (module M01030, partly present)
1. D-Glucose 1-phosphate <=> CDP-glucose. CTP + D-Glucose 1-phosphate <=> Diphosphate + CDP-glucose (R00956, EC 2.7.7.33). Catalysed by glucose-1-phosphate cytidylyltransferase: rfbF (CNY67_09795).
2. CDP-glucose => CDP-4-dehydro-6-deoxy-D-glucose. CDP-glucose <=> CDP-4-dehydro-6-deoxy-D-glucose + H2O (R02426, EC 4.2.1.45). Catalysed by CDP-glucose 4,6-dehydratase: rfbG (CNY67_09330), rfbG (CNY67_09800).
3. CDP-4-dehydro-6-deoxy-D-glucose => CDP-4-dehydro-3,6-dideoxy-D-glucose. CDP-4-dehydro-3,6-dideoxy-D-glucose + NAD+ + H2O <=> CDP-4-dehydro-6-deoxy-D-glucose + NADH + H+ (R03391, EC 1.17.1.1). Catalysed by CDP-4-dehydro-6-deoxyglucose reductase, E1: CNY67_09335. Alternatively: CDP-4-dehydro-3,6-dideoxy-D-glucose + NADP+ + H2O <=> CDP-4-dehydro-6-deoxy-D-glucose + NADPH + H+ (R03392, EC 1.17.1.1). Catalysed by CDP-4-dehydro-6-deoxyglucose reductase, E1: CNY67_09335.
4. CDP-4-dehydro-3,6-dideoxy-D-glucose => CDP-abequose. Reaction R08711. No gene is listed for this step.

GDP-DDmanHep biosynthesis, sedoheptulose-7P => GDP-DDmanHep (module M01028, partly present)
1. Sedoheptulose 7-phosphate <=> D-glycero-alpha-D-manno-Heptose 7-phosphate (R09769, EC 5.3.1.28). Catalysed by D-sedoheptulose 7-phosphate isomerase: CNY67_07280, CNY67_12950.
2. D-glycero-alpha-D-manno-Heptose 7-phosphate => D-glycero-alpha-D-manno-Heptose 1,7-bisphosphate. Reaction R09770. No gene is listed for this step.
3. D-glycero-alpha-D-manno-Heptose 1,7-bisphosphate => D-glycero-alpha-D-manno-Heptose 1-phosphate. D-glycero-alpha-D-manno-Heptose 1,7-bisphosphate + H2O <=> D-glycero-alpha-D-manno-Heptose 1-phosphate + Orthophosphate (R09771, EC 3.1.3.83). Catalysed by D-glycero-D-manno-heptose 1,7-bisphosphate phosphatase: CNY67_03230.
4. D-glycero-alpha-D-manno-Heptose 1-phosphate => GDP-D-glycero-alpha-D-manno-heptose. Reaction R09772. No gene is listed for this step.

Further reactions
UDP-glucose => UDP-glucuronate. UDP-glucose + H2O + 2 NAD+ <=> UDP-glucuronate + 2 NADH + 2 H+ (R00286, EC 1.1.1.22). Catalysed by UDPglucose 6-dehydrogenase: CNY67_07175.
N-Acetyl-D-mannosamine 6-phosphate <=> N-Acetylneuraminate 9-phosphate. N-Acetylneuraminate 9-phosphate + Orthophosphate <=> N-Acetyl-D-mannosamine 6-phosphate + Phosphoenolpyruvate + H2O (R04435, EC 2.5.1.56). Catalysed by N-acetylneuraminate synthase: CNY67_09315.
3-Deoxy-D-manno-octulosonate => CMP-3-deoxy-D-manno-octulosonate. CTP + 3-Deoxy-D-manno-octulosonate <=> Diphosphate + CMP-3-deoxy-D-manno-octulosonate (R03351, EC 2.7.7.38). Catalysed by 3-deoxy-manno-octulosonate cytidylyltransferase (CMP-KDO synthetase): CNY67_01875.
N-Acetyl-D-mannosamine => N-Acetylneuraminate. N-Acetylneuraminate + Orthophosphate <=> N-Acetyl-D-mannosamine + Phosphoenolpyruvate + H2O (R01804, EC 2.5.1.56). Catalysed by N-acetylneuraminate synthase: CNY67_09315.
D-Mannose 1-phosphate <=> GDP-mannose. GTP + D-Mannose 1-phosphate <=> Diphosphate + GDP-mannose (R00885, EC 2.7.7.13). Catalysed by mannose-1-phosphate guanylyltransferase / mannose-6-phosphate isomerase: CNY67_13005.
D-Glucose 1-phosphate <=> UDP-glucose. UTP + D-Glucose 1-phosphate <=> Diphosphate + UDP-glucose (R00289, EC 2.7.7.9). Catalysed by UTP--glucose-1-phosphate uridylyltransferase: galU (CNY67_04180).
N-Acetyl-alpha-D-glucosamine 1-phosphate => UDP-N-acetyl-alpha-D-glucosamine. UTP + N-Acetyl-alpha-D-glucosamine 1-phosphate <=> Diphosphate + UDP-N-acetyl-alpha-D-glucosamine (R00416, EC 2.7.7.23). Catalysed by bifunctional UDP-N-acetylglucosamine pyrophosphorylase / glucosamine-1-phosphate N-acetyltransferase: glmU (CNY67_04260).

Compounds on the reference map, across all species
UDP-glucose; UDP-N-acetyl-alpha-D-glucosamine; UDP-alpha-D-galactose; D-Fructose 6-phosphate; GDP-mannose; D-Glucose 1-phosphate; CMP-N-acetylneuraminate; UDP-glucuronate; UDP-N-acetyl-D-galactosamine; N-Acetylneuraminate; D-Mannose 6-phosphate; GDP-L-fucose; CDP-glucose; UDP-D-galacturonate; D-Mannose 1-phosphate; N-Acetyl-D-mannosamine; dTDP-4-dehydro-beta-L-rhamnose; dTDP-glucose; UDP-N-acetyl-D-mannosamine; CDP-4-dehydro-6-deoxy-D-glucose; GDP-4-dehydro-6-deoxy-D-mannose; CDP-abequose; UDP-L-iduronate; GDP-6-deoxy-D-talose; GDP-6-deoxy-D-mannose; dTDP-6-deoxy-beta-L-talose; dTDP-L-rhamnose; CDP-3,6-dideoxy-D-glucose; CDP-3,6-dideoxy-D-mannose; UDP-alpha-D-galactofuranose; dTDP-4-amino-4,6-dideoxy-D-glucose; CDP-4-dehydro-3,6-dideoxy-D-glucose; dTDP-4-amino-4,6-dideoxy-D-galactose; N-Acetyl-alpha-D-glucosamine 1-phosphate; UDP-N-acetyl-2-amino-2-deoxy-D-glucuronate; UDP-2-acetamido-4-dehydro-2,6-dideoxyglucose; UDP-2-acetamido-4-amino-2,4,6-trideoxy-alpha-D-glucose; dTDP-4-acetamido-4,6-dideoxy-D-glucose; UDP-N-acetyl-D-mannosaminouronate; dTDP-D-fucose; dTDP-4-oxo-6-deoxy-D-glucose; dTDP-3-oxo-6-deoxy-D-glucose; dTDP-3-amino-3,6-dideoxy-D-glucose; UDP-N-acetyl-D-galactosaminuronic acid; CDP-4-dehydro-3,6-dideoxy-D-glucose epimer; CDP-ascarylose; UDP-2,3-diacetamido-2,3-dideoxy-alpha-D-glucuronate; UDP-2,3-diacetamido-2,3-dideoxy-alpha-D-mannuronate; UDP-2-acetamido-2,6-dideoxy-beta-L-arabino-hexos-4-ulose; dTDP-3-amino-3,6-dideoxy-alpha-D-galactopyranose; dTDP-3-dehydro-6-deoxy-alpha-D-galactopyranose; UDP-4-amino-4,6-dideoxy-N-acetyl-beta-L-altrosamine; UDP-2,4-bis(acetamido)-2,4,6-trideoxy-beta-L-altropyranose; 2,4-Bis(acetamido)-2,4,6-trideoxy-beta-L-altropyranose; Pseudaminic acid; CMP-pseudaminic acid; dTDP-3-acetamido-3,6-dideoxy-alpha-D-galactopyranose; UDP-2-acetamido-3-amino-2,3-dideoxy-alpha-D-glucuronate; UDP-2-acetamido-2-deoxy-alpha-D-ribo-hex-3-uluronate; dTDP-4-acetamido-4,6-dideoxy-alpha-D-galactose; GDP-4-dehydro-3,6-dideoxy-alpha-D-mannose; GDP-beta-L-colitose; GDP-4-amino-4,6-dideoxy-alpha-D-mannose; GDP-4-acetamido-4,6-dideoxy-alpha-D-mannose; dTDP-alpha-D-fucofuranose; UDP-2-acetamido-2,6-dideoxy-beta-L-talose; UDP-2-acetamido-2,6-dideoxy-beta-L-lyxo-4-hexulose; UDP-N-acetyl-beta-L-fucosamine; UDP-2-acetamido-2-deoxy-alpha-D-galacturonamide; UDP-2,3-dideoxy-2-acetamido-3-acetamidino-alpha-D-mannuronic acid; UDP-2-acetamido-4-(D-alanylamino)-2,4,6-trideoxy-alpha-D-glucopyranose; UDP-2-acetamido-4-(D-alanylamino)-2,4,6-trideoxy-alpha-D-mannopyranose; 2-Acetamido-4-(D-alanylamino)-2,4,6-trideoxy-D-mannopyranose; 5-N-Acetyl-7-N-(D-alanyl)-legionaminic acid; CMP-5-N-acetyl-7-N-(D-alanyl)-legionaminic acid; UDP-2,4-diacetamido-2,4,6-trideoxy-beta-L-idose; UDP-2,4-diacetamido-2,4,6-trideoxy-beta-L-gulose; 2,4-Diacetamido-2,4,6-trideoxy-beta-L-gulose; 5,7-Diacetamido-3,5,7,9-tetradeoxy-L-glycero-D-galacto-non-2-ulosonic acid; CMP-5,7-diacetamido-3,5,7,9-tetradeoxy-L-glycero-D-galacto-non-2-ulosonic acid; dTDP-3-acetamido-3,6-dideoxy-alpha-D-glucose; UDP-2-acetamido-2,6-dideoxy-beta-L-mannose; UDP-2-acetamido-2,6-dideoxy-beta-L-glucose; UDP-2-acetamido-2,6-dideoxy-alpha-D-galactose; UDP-2-acetamido-2,6-dideoxy-alpha-D-glucose; UDP-2,6-dideoxy-2-acetamidino-beta-L-galactose; UDP-4-amino-4,6-dideoxy-N-acetyl-beta-L-idosamine; GDP-N-formyl-alpha-D-perosamine; UDP-2-acetamido-4-amino-2,4,6-trideoxy-D-galactose; UDP-2-acetamido-2-deoxy-L-altruronic acid

Modules complete in this genome
ADP-LDmanHep biosynthesis, sedoheptulose-7P => ADP-LDmanHep (M00064)
dTDP-L-Rha biosynthesis, Glc-1P => dTDP-L-Rha (M00793)
UDP-GalNAcA biosynthesis, UDP-GlcNAc => UDP-GalNAcA (M01036)
UDP-ManNAcA biosynthesis, UDP-GlcNAc => UDP-ManNAcA (M01014)

Related pathways
Amino sugar and nucleotide sugar metabolism
